L-arginine degradation I (arginase pathway) in Roseitalea porphyridii
Subsystem of Roseitalea-porphyridii (paromita98/RECONSTRUCTION-OF-GENOME-SCALE-METABOLIC-MODEL), a genome-scale metabolic model of Roseitalea porphyridii. It holds 9 reactions and 4 genes.

1. L-Arginine amidinohydrolase, EC 3.5.3.1
   H2O + L-Arginine => Urea + Ornithine  (cytosol)

2. L-Ornithine:2-oxo-acid aminotransferase, EC 2.6.1.13
   2-Oxoglutarate + Ornithine <=> L-Glutamate + L-Glutamate5-semialdehyde  (cytosol)

3. L-Glutamate 5-semialdehyde:NAD+ oxidoreductase, EC 1.2.1.88, 1.5.1.12
   H2O + NAD + L-Glutamate5-semialdehyde => 2 H+ + NADH + L-Glutamate  (cytosol)
   Genes: NZ_CP036532_1_2038273_2039709 or NZ_CP036532_1_2453856_2455208 or NZ_CP036532_1_3283718_3282306 or NZ_CP036532_1_674088_675506

4. L-ornithine:2-oxoglutarate aminotransferase, EC 2.6.1.13
   2-Oxoglutarate + Ornithine => H2O + H+ + L-Glutamate + 3,4-Dihydro-2H-Pyrrole-2-carboxylate  (cytosol)

5. (S)-1-pyrroline-5-carboxylate:NAD+ oxidoreductase, EC 1.2.1.88, 1.5.1.12
   2 H2O + NAD + 1-Pyrroline-5-carboxylate => H+ + NADH + L-Glutamate  (cytosol)
   Genes: NZ_CP036532_1_2038273_2039709 or NZ_CP036532_1_2453856_2455208 or NZ_CP036532_1_3283718_3282306 or NZ_CP036532_1_674088_675506

6. (S)-1-pyrroline-5-carboxylate:NADP+ oxidoreductase, EC 1.2.1.88, 1.5.1.12
   2 H2O + NADP + 1-Pyrroline-5-carboxylate => H+ + L-Glutamate + NADPH  (cytosol)
   Genes: NZ_CP036532_1_2038273_2039709 or NZ_CP036532_1_2453856_2455208 or NZ_CP036532_1_3283718_3282306 or NZ_CP036532_1_674088_675506

7. L-1-Pyrroline-3-hydroxy-5-carboxylate:NAD+ oxidoreductase, EC 1.2.1.88, 1.5.1.12
   2 H2O + NAD + 3-Hydroxy-L-1-pyrroline-5-carboxylate <=> H+ + NADH + 4-Hydroxy-L-glutamate  (cytosol)
   Genes: NZ_CP036532_1_2038273_2039709 or NZ_CP036532_1_2453856_2455208 or NZ_CP036532_1_3283718_3282306 or NZ_CP036532_1_674088_675506

8. L-1-Pyrroline-3-hydroxy-5-carboxylate:NADP+ oxidoreductase, EC 1.2.1.88, 1.5.1.12
   2 H2O + NADP + 3-Hydroxy-L-1-pyrroline-5-carboxylate <=> H+ + NADPH + 4-Hydroxy-L-glutamate  (cytosol)
   Genes: NZ_CP036532_1_2038273_2039709 or NZ_CP036532_1_2453856_2455208 or NZ_CP036532_1_3283718_3282306 or NZ_CP036532_1_674088_675506

9. L-erythro-4-Hydroxyglutamate:NAD+ oxidoreductase, EC 1.2.1.88, 1.5.1.12
   2 H+ + NADH + 4-Hydroxy-L-glutamate <=> H2O + NAD + L-4-Hydroxyglutamatesemialdehyde  (cytosol)
   Genes: NZ_CP036532_1_2038273_2039709 or NZ_CP036532_1_2453856_2455208 or NZ_CP036532_1_3283718_3282306 or NZ_CP036532_1_674088_675506